Fatty acid beta-oxidation in Desmodus rotundus

Class: Lipid metabolism. Proteins placed by automatic annotation (unreviewed entries).

Member: carnitine O-palmitoyltransferase (EC 2.3.1.21). Genes: K9IMS8
  (R)-carnitine + hexadecanoyl-CoA = O-hexadecanoyl-(R)-carnitine + CoA [RHEA:12661]
Member: carnitine O-palmitoyltransferase (EC 2.3.1.21); carnitine O-octanoyltransferase (EC 2.3.1.137). Genes: K9IN17
  (R)-carnitine + hexadecanoyl-CoA = O-hexadecanoyl-(R)-carnitine + CoA [RHEA:12661]
  octanoyl-CoA + (R)-carnitine = O-octanoyl-(R)-carnitine + CoA [RHEA:17177]
  4,8-dimethylnonanoyl-CoA + (R)-carnitine = O-4,8-dimethylnonanoyl-(R)-carnitine + CoA [RHEA:44860]
  dodecanoyl-CoA + (R)-carnitine = O-dodecanoyl-R-carnitine + CoA [RHEA:40279]
  (5Z)-tetradecenoyl-CoA + (R)-carnitine = O-(5Z)-tetradecenoyl-(R)-carnitine + CoA [RHEA:44852]
  decanoyl-CoA + (R)-carnitine = O-decanoyl-(R)-carnitine + CoA [RHEA:44828]
  (R)-carnitine + octadecanoyl-CoA = O-octadecanoyl-(R)-carnitine + CoA [RHEA:44840]
  tetradecanoyl-CoA + (R)-carnitine = O-tetradecanoyl-(R)-carnitine + CoA [RHEA:44832]
  (R)-carnitine + (9Z)-octadecenoyl-CoA = O-(9Z)-octadecenoyl-(R)-carnitine + CoA [RHEA:44856]
  (9Z)-tetradecenoyl-CoA + (R)-carnitine = O-(9Z)-tetradecenoyl-(R)-carnitine + CoA [RHEA:44848]
  eicosanoyl-CoA + (R)-carnitine = O-eicosanoyl-(R)-carnitine + CoA [RHEA:44844]
Member: enoyl-CoA hydratase (EC 4.2.1.17); long-chain-3-hydroxyacyl-CoA dehydrogenase (EC 1.1.1.211). Genes: K9J3N5
  a (3S)-3-hydroxyacyl-CoA = a (2E)-enoyl-CoA + H2O [RHEA:16105]
  a 4-saturated-(3S)-3-hydroxyacyl-CoA = a (3E)-enoyl-CoA + H2O [RHEA:20724]
  (3S)-hydroxyhexadecanoyl-CoA + NAD(+) = 3-oxohexadecanoyl-CoA + NADH + H(+) [RHEA:31159]
  (3S)-hydroxydecanoyl-CoA + NAD(+) = 3-oxodecanoyl-CoA + NADH + H(+) [RHEA:31187]
  (3S)-hydroxyhexadecanoyl-CoA = (2E)-hexadecenoyl-CoA + H2O [RHEA:31163]
  (3S)-hydroxyoctanoyl-CoA + NAD(+) = 3-oxooctanoyl-CoA + NADH + H(+) [RHEA:31195]
  (3S)-hydroxyoctanoyl-CoA = (2E)-octenoyl-CoA + H2O [RHEA:31199]
  (3S)-3-hydroxydodecanoyl-CoA = (2E)-dodecenoyl-CoA + H2O [RHEA:31075]
  (3S)-hydroxytetradecanoyl-CoA + NAD(+) = 3-oxotetradecanoyl-CoA + NADH + H(+) [RHEA:31167]
  (3S)-3-hydroxydodecanoyl-CoA + NAD(+) = 3-oxododecanoyl-CoA + NADH + H(+) [RHEA:31179]
  1'-[1,2-di-(9Z,12Z-octadecadienoyl)-sn-glycero-3-phospho]-3'-[1-(9Z,12Z-octadecadienoyl)-sn-glycero-3-phospho]-glycerol + hexadecanoyl-CoA = 1'-[1,2-di-(9Z,12Z-octadecadienoyl)-sn-glycero-3-phospho]-3'-[1-(9Z,12Z-octadecadienoyl)-2-hexadecanoyl-sn-glycero-3-phospho]-glycerol + CoA [RHEA:43680]
  1'-[1,2-di-(9Z,12Z-octadecadienoyl)-sn-glycero-3-phospho]-3'-[1-(9Z,12Z-octadecadienoyl)-sn-glycero-3-phospho]-glycerol + (9Z)-octadecenoyl-CoA = 1'-[1,2-di-(9Z,12Z-octadecadienoyl)-sn-glycero-3-phospho]-3'-[1-(9Z,12Z-octadecadienoyl)-2-(9Z-octadecenoyl)-sn-glycero-3-phospho]-glycerol + CoA [RHEA:43676]
  a long-chain (3S)-3-hydroxy fatty acyl-CoA + NAD(+) = a long-chain 3-oxo-fatty acyl-CoA + NADH + H(+) [RHEA:52656]
  1'-[1,2-di-(9Z,12Z-octadecadienoyl)-sn-glycero-3-phospho]-3'-[1-(9Z,12Z-octadecadienoyl)-sn-glycero-3-phospho]-glycerol + (9Z,12Z)-octadecadienoyl-CoA = 1',3'-bis-[1,2-di-(9Z,12Z-octadecadienoyl)-sn-glycero-3-phospho]-glycerol + CoA [RHEA:43672]
Member: enoyl-CoA hydratase 2 (EC 4.2.1.119); (3R)-hydroxyacyl-CoA dehydrogenase (EC 1.1.1.n12); 3alpha,7alpha,12alpha-trihydroxy-5beta-cholest-24-enoyl-CoA hydratase (EC 4.2.1.107). Genes: K9INH1
  a (3R)-3-hydroxyacyl-CoA = a (2E)-enoyl-CoA + H2O [RHEA:26526]
  a (3R)-3-hydroxyacyl-CoA + NAD(+) = a 3-oxoacyl-CoA + NADH + H(+) [RHEA:32711]
  (24R,25R)-3alpha,7alpha,12alpha,24-tetrahydroxy-5beta-cholestan-26-oyl-CoA = (24E)-3alpha,7alpha,12alpha-trihydroxy-5beta-cholest-24-en-26-oyl-CoA + H2O [RHEA:18933]
  (3R)-hydroxyhexadecanoyl-CoA + NAD(+) = 3-oxohexadecanoyl-CoA + NADH + H(+) [RHEA:40243]
  (24R,25R)-3alpha,7alpha,12alpha,24-tetrahydroxy-5beta-cholestan-26-oyl-CoA + NAD(+) = 3alpha,7alpha,12alpha-trihydroxy-24-oxo-5beta-cholestan-26-oyl-CoA + NADH + H(+) [RHEA:47088]
  (3R)-hydroxyhexadecanedioyl-CoA + NAD(+) = 3-oxohexadecanedioyl-CoA + NADH + H(+) [RHEA:40263]
  (3R)-hydroxyoctanoyl-CoA + NAD(+) = 3-oxooctanoyl-CoA + NADH + H(+) [RHEA:40191]
  (2E)-hexadecenedioyl-CoA + H2O = (3R)-hydroxyhexadecanedioyl-CoA [RHEA:40255]
  (3R)-3-hydroxydecanoyl-CoA + NAD(+) = 3-oxodecanoyl-CoA + NADH + H(+) [RHEA:45832]
  (3R)-hydroxyhexadecanoyl-CoA = (2E)-hexadecenoyl-CoA + H2O [RHEA:39159]
  (2E)-octenoyl-CoA + H2O = (3R)-hydroxyoctanoyl-CoA [RHEA:40187]
  (3R)-3-hydroxydecanoyl-CoA = (2E)-decenoyl-CoA + H2O [RHEA:45992]
Member. Genes: K9IJB0
  (3E,5Z)-octadienoyl-CoA = (2E,4E)-octadienoyl-CoA [RHEA:45244]
  (3E,5Z,8Z,11Z,14Z)-eicosapentaenoyl-CoA = (2E,4E,8Z,11Z,14Z)-eicosapentaenoyl-CoA [RHEA:45224]
